# Solute transport > channels > MCU calcium uniporter complex

Organism: Oryza brachyantha
Source: MapMan bin assignment (PLAZA 5.0)

Solute transport > channels > MCU calcium uniporter complex > channel component MCU (5):
- LOC102706900 (calcium uniporter protein 6, mitochondrial-like)
- OB01G43900
- LOC102712518 (calcium uniporter protein 2, mitochondrial-like)
- OB10G21940
- LOC102717939 (calcium uniporter protein 6, mitochondrial-like)

Solute transport > channels > MCU calcium uniporter complex > regulator component MICU (2):
OB02G31160, OB04G24970

Identifier: 24.3.15
Parent bin: Solute transport > channels
Child terms with annotated genes: Solute transport > channels > MCU calcium uniporter complex > channel component MCU (5); Solute transport > channels > MCU calcium uniporter complex > regulator component MICU (2)
